L-phenylalanine biosynthesis in Gomphillus americanus

Class: Amino-acid biosynthesis. Proteins placed by automatic annotation (unreviewed entries).

Sub-pathway: phenylpyruvate from prephenate
Step 1 of 1: prephenate dehydratase (EC 4.2.1.51). Genes: GOMPHAMPRED_003856 (A0A8H3IT53)
  prephenate + H(+) = 3-phenylpyruvate + CO2 + H2O [RHEA:21648]
